Tyrosine, Tryptophan, and Phenylalanine Metabolism in Lysinibacillus sinduriensis BLB 1 JCM 15800
Subsystem of EMBL GEMs Lysinibacillus sinduriensis BLB 1 JCM 15800, a genome-scale metabolic model of Lysinibacillus sinduriensis BLB 1 JCM 15800. It holds 19 reactions and 26 genes.
The model file names no subsystems; reactions are grouped by the subsystem or pathway that their identifiers have in BiGG, VMH, KEGG or MetaCyc, so a group may be only a fragment of its pathway.

1. 3-deoxy-D-arabino-heptulosonate 7-phosphate synthetase (DDPA), EC 2.5.1.54
   D-Erythrose 4-phosphate + H2O + Phosphoenolpyruvate → 2-Dehydro-3-deoxy-D-arabino-heptonate 7-phosphate + Phosphate  (cytosol)
   Genes: WP_036197761.1

2. 3-dehydroquinate synthase (DHQS), EC 4.2.3.4
   2-Dehydro-3-deoxy-D-arabino-heptonate 7-phosphate → 3-Dehydroquinate + Phosphate  (cytosol)
   Genes: WP_036203644.1

3. 3-dehydroquinate dehydratase, irreversible (DHQTi), EC 4.2.1.10
   3-Dehydroquinate → 3-Dehydroshikimate + H2O  (cytosol)
   Genes: WP_036202006.1

4. Shikimate dehydrogenase (SHK3Dr), EC 1.1.1.282
   3-Dehydroshikimate + H+ + NADPH ⇌ NADP+ + Shikimate  (cytosol)
   Genes: WP_036202302.1

5. Shikimate kinase (SHKK), EC 2.7.1.71
   ATP + Shikimate → ADP + H+ + Shikimate 5-phosphate  (cytosol)
   Genes: WP_036201981.1

6. 3-phosphoshikimate 1-carboxyvinyltransferase (PSCVT), EC 2.5.1.19
   Phosphoenolpyruvate + Shikimate 5-phosphate ⇌ 5-O-(1-Carboxyvinyl)-3-phosphoshikimate + Phosphate  (cytosol)
   Genes: WP_036203657.1

7. Chorismate synthase (CHORS), EC 4.2.3.5
   5-O-(1-Carboxyvinyl)-3-phosphoshikimate → Chorismate + Phosphate  (cytosol)
   Genes: WP_036203641.1

8. Anthranilate synthase (ANS), EC 4.1.3.27
   Chorismate + L-Glutamine → Anthranilate + L-Glutamate + H+ + Pyruvate  (cytosol)
   Genes: WP_036200016.1 or WP_036201365.1 or WP_036203376.1 or (WP_036201935.1 and WP_036201938.1)

9. Anthranilate phosphoribosyltransferase (ANPRT), EC 2.4.2.18
   Anthranilate + 5-Phospho-alpha-D-ribose 1-diphosphate → Diphosphate + N-(5-Phospho-D-ribosyl)anthranilate  (cytosol)
   Genes: WP_036200018.1 or WP_036201365.1

10. Phosphoribosylanthranilate isomerase (irreversible) (PRAIi), EC 5.3.1.24
   N-(5-Phospho-D-ribosyl)anthranilate → 1-(2-Carboxyphenylamino)-1-deoxy-D-ribulose 5-phosphate  (cytosol)
   Genes: WP_036200015.1

11. Indole-3-glycerol-phosphate synthase (IGPS), EC 4.1.1.48
   1-(2-Carboxyphenylamino)-1-deoxy-D-ribulose 5-phosphate + H+ → C'-(3-Indolyl)-glycerol 3-phosphate + CO2 + H2O  (cytosol)
   Genes: WP_036200016.1

12. Tryptophan synthase (indoleglycerol phosphate) (TRPS1), EC 4.2.1.20
   C'-(3-Indolyl)-glycerol 3-phosphate + L-Serine → Glyceraldehyde 3-phosphate + H2O + L-Tryptophan  (cytosol)
   Genes: WP_036200011.1 or (WP_036200011.1 and WP_036200012.1)

13. Tryptophan synthase (indoleglycerol phosphate) (TRPS3), EC 4.2.1.20
   C'-(3-Indolyl)-glycerol 3-phosphate → Glyceraldehyde 3-phosphate + Indole  (cytosol)
   Genes: WP_036200011.1

14. Tryptophan synthase (indole) (TRPS2), EC 4.2.1.20
   Indole + L-Serine → H2O + L-Tryptophan  (cytosol)
   Genes: WP_036200012.1

15. Phenylalanine transaminase (PHETA1), EC 2.6.1.9
   2-Oxoglutarate + L-Phenylalanine ⇌ L-Glutamate + Phenylpyruvate  (cytosol)
   Genes: WP_036198358.1 or WP_036198528.1 or WP_036200369.1 or WP_036201321.1 or WP_036201327.1 or WP_036203650.1

16. Tyrosine transaminase (TYRTA), EC 2.6.1.1, 2.6.1.5, 2.6.1.57
   2-Oxoglutarate + L-Tyrosine ⇌ 3-(4-Hydroxyphenyl)pyruvate + L-Glutamate  (cytosol)
   Genes: WP_036198358.1 or WP_036198528.1 or WP_036200369.1 or WP_036201321.1 or WP_036201327.1 or WP_036203650.1

17. Chorismate mutase (CHORM), EC 5.4.99.5
   Chorismate → Prephenate  (cytosol)
   Genes: WP_036197761.1 or WP_036201730.1 or WP_036203647.1

18. Prephenate dehydrogenase (PPND), EC 1.3.1.12
   NAD+ + Prephenate → 3-(4-Hydroxyphenyl)pyruvate + CO2 + NADH  (cytosol)
   Genes: WP_036203652.1

19. Prephenate dehydratase (PPNDH), EC 4.2.1.91
   H+ + Prephenate → CO2 + H2O + Phenylpyruvate  (cytosol)
   Genes: WP_036201731.1